Organism: Candidatus Kinetoplastidibacterium desouzai TCC079E. Proteins placed by automatic annotation (unreviewed entries).

Sub-pathway: lipid IV(A) from (3R)-3-hydroxytetradecanoyl-[acyl-carrier-protein] and UDP-N-acetyl-alpha-D-glucosamine
Step 1 of 6: acyl-[acyl-carrier-protein]--UDP-N-acetylglucosamine O-acyltransferase (EC 2.3.1.129). Genes: lpxA (CDSE_0581, M1LUB1)
  a (3R)-hydroxyacyl-[ACP] + UDP-N-acetyl-alpha-D-glucosamine = a UDP-3-O-[(3R)-3-hydroxyacyl]-N-acetyl-alpha-D-glucosamine + holo-[ACP] [RHEA:67812]
Step 2 of 6: UDP-3-O-acyl-N-acetylglucosamine deacetylase (EC 3.5.1.108). Genes: lpxC (CDSE_0873, M1LN20)
  a UDP-3-O-[(3R)-3-hydroxyacyl]-N-acetyl-alpha-D-glucosamine + H2O = a UDP-3-O-[(3R)-3-hydroxyacyl]-alpha-D-glucosamine + acetate [RHEA:67816]
Step 4 of 6: UDP-2,3-diacylglucosamine diphosphatase (EC 3.6.1.54). Genes: lpxH (CDSE_0390, M1LLV1)
  UDP-2-N,3-O-bis[(3R)-3-hydroxytetradecanoyl]-alpha-D-glucosamine + H2O = 2-N,3-O-bis[(3R)-3-hydroxytetradecanoyl]-alpha-D-glucosaminyl 1-phosphate + UMP + 2 H(+) [RHEA:25213]
Step 6 of 6: tetraacyldisaccharide 4'-kinase (EC 2.7.1.130). Genes: lpxK (CDSE_0534, M1L265)
  a lipid A disaccharide + ATP = a lipid IVA + ADP + H(+) [RHEA:67840]

Pathway: lipid IV(A) biosynthesis (glycolipid biosynthesis) in Candidatus Kinetoplastidibacterium desouzai TCC079E.
